Salmonella enterica FDAARGOS_687
================================

Carbohydrate-active enzymes of this genome, by CAZy family (locus or protein name [GenBank protein]).
Taxonomy ID: 28901
Lineage: cellular organisms; Bacteria; Pseudomonadati; Pseudomonadota; Gammaproteobacteria; Enterobacterales; Enterobacteriaceae; Salmonella
Glycoside Hydrolases (GH) in 55 proteins; GlycosylTransferases (GT) in 47 proteins; Carbohydrate Esterases (CE) in 3 proteins; Carbohydrate-Binding Modules (CBM) in 12 proteins

GH1
  FOB95_03710 [QGR45250.1]
  FOB95_23570 [QGR48890.1]
GH3
  FOB95_08085 (BglX) [QGR46052.1]
  FOB95_13195 (NagZ) [QGR47003.1]
GH4
  FOB95_12650 [QGR46900.1]
  FOB95_20955 (MelA) [QGR48423.1]
GH8
  FOB95_00645 (BcsZ) [QGR44667.1]
GH13
  FOB95_09425 (AmyA) [QGR46296.1]
  FOB95_11445 (TreY) [QGR46670.1]
  FOB95_20185 (TreC) [QGR48276.1]
  FOB95_24150 [QGR48995.1]
GH18+CBM5
  FOB95_19350 [QGR48125.1]
GH19
  FOB95_09085 [QGR46232.1]
GH19+CBM73
  FOB95_18260 [QGR47919.1]
GH23
  FOB95_10195 (EmtA) [QGR46441.1]
  FOB95_04590 (IagB) [QGR45418.1]
  FOB95_06045 (MltF) [QGR45676.1]
  FOB95_03400 (MltC) [QGR45191.1]
  FOB95_19530 (SltY) [QGR48160.1]
  FOB95_21355 [QGR48497.1]
GH23+CBM50+CBM50
  FOB95_18125 (MltD) [QGR47898.1]
GH24
  FOB95_00470 (fragment) [QGR44631.1]
  FOB95_05785 [QGR45627.1]
  FOB95_00705 (fragment) [QGR44679.1]
  FOB95_14125 [QGR47174.1]
  FOB95_17590 [QGR49145.1]
GH30
  FOB95_20310 (SrfJ) [QGR48301.1]
GH31
  FOB95_23720 (YicI) [QGR48913.1]
  FOB95_19230 [QGR48101.1]
  FOB95_22355 [QGR48678.1]
GH33
  FOB95_12980 [QGR46961.1]
GH37
  FOB95_00715 (TreF) [QGR44681.1]
  FOB95_10210 (TreA) [QGR49089.1]
GH43
  FOB95_18685 [QGR48001.1]
GH73
  FOB95_13330 (FlgJ) [QGR47029.1]
  FOB95_24155 [QGR48996.1]
GH77
  FOB95_01160 (MalQ) [QGR44766.1]
GH90
  FOB95_17490 [QGR47787.1]
GH102
  FOB95_04020 (MltA) [QGR45308.1]
GH103
  FOB95_04820 (MltB) [QGR45463.1]
GH104
  FOB95_02795 [QGR45077.1]
GH105
  FOB95_09685 [QGR46342.1]
GH108
  FOB95_19360 [QGR48127.1]
GH127
  FOB95_24075 [QGR48980.1]
GH186
  FOB95_13490 (MdoG) [QGR47060.1]
  FOB95_11125 [QGR46611.1]
GHnc
  FOB95_00290 [QGR44600.1]
  FOB95_24660 [QGR49255.1]
  FOB95_23435 [QGR48865.1]
  FOB95_13245 (YceG) [QGR47013.1]
GT1
  FOB95_05115 [QGR45515.1]
GT2
  FOB95_08495 (RfbN) [QGR46131.1]
  FOB95_00635 (BcsA) [QGR44665.1]
  FOB95_07420 (ArnC) [QGR45929.1]
  FOB95_08365 (WcaE) [QGR46106.1]
  FOB95_08345 (WcaA) [QGR46102.1]
  FOB95_08485 (RfbV) [QGR46129.1]
  FOB95_15475 [QGR47417.1]
  FOB95_23935 [QGR48952.1]
  FOB95_16320 [QGR47568.1]
  FOB95_15495 [QGR47421.1]
  FOB95_21425 [QGR48511.1]
  FOB95_13485 (MdoH) [QGR47059.1]
GT4
  FOB95_08390 (WcaI) [QGR46111.1]
  FOB95_08490 [QGR46130.1]
  FOB95_08420 (WcaL) [QGR46117.1]
  FOB95_08355 (WcaC) [QGR46104.1]
  FOB95_23855 [QGR48937.1]
  FOB95_15490 [QGR47420.1]
  FOB95_23895 [QGR48944.1]
  FOB95_23870 (WaaB) [QGR48939.1]
GT5
  FOB95_01055 (GlgA) [QGR44746.1]
GT8
  FOB95_23875 (WaaO) [QGR48940.1]
  FOB95_23880 (RfaJ) [QGR48941.1]
GT9
  FOB95_23905 (RfaC) [QGR48946.1]
  FOB95_23910 (RfaF) [QGR48947.1]
  FOB95_23850 (RfaQ) [QGR48936.1]
GT19
  FOB95_18280 (LpxB) [QGR47923.1]
GT20
  FOB95_09600 (OtsA) [QGR46326.1]
GT26
  FOB95_22795 (RffM) [QGR48752.1]
GT28
  FOB95_18795 (MurG) [QGR48021.1]
GT30
  FOB95_23845 [QGR48935.1]
GT35
  FOB95_01060 [QGR44747.1]
  FOB95_01155 (MalP) [QGR44765.1]
GT51
  FOB95_06225 (PbpC) [QGR45711.1]
  FOB95_01260 (MrcA) [QGR44786.1]
  FOB95_02100 (MtgA) [QGR44944.1]
  FOB95_18475 (MrcB) [QGR47961.1]
GT56
  FOB95_22805 [QGR48754.1]
GT73
  FOB95_23890 (WaaZ) [QGR48943.1]
GT83
  FOB95_07405 (ArnT) [QGR45926.1]
GT119
  FOB95_18800 (FtsW) [QGR48022.1]
  FOB95_15910 (MrdB) [QGR47493.1]
GT120
  FOB95_22800 (WzyE) [QGR48753.1]
GT121
  FOB95_23900 (RfaL) [QGR48945.1]
GTnc
  FOB95_15470 [QGR47416.1]
  FOB95_21665 [QGR48552.1]
CE8
  FOB95_15155 [QGR47364.1]
CE9
  FOB95_15685 (NagA) [QGR47457.1]
CE11
  FOB95_18765 (LpxC) [QGR48015.1]
CBM34+GH13
  FOB95_17095 (MalZ) [QGR47715.1]
CBM48+GH13
  FOB95_11450 (GlgX) [QGR46671.1]
  FOB95_11440 (TreZ) [QGR46669.1]
  FOB95_01045 (GlgX) [QGR44744.1]
  FOB95_01040 (GlgB) [QGR44743.1]
CBM50
  FOB95_05010 (LysM) [QGR45494.1]
  FOB95_04345 (NlpD) [QGR45372.1]
  FOB95_09790 (MepM) [QGR46362.1]
  FOB95_03775 [QGR45263.1]